Amino sugar and nucleotide sugar metabolism in unclassified Bacteroidales (metagenomic species pangenome msp_1108)
Subsystem of Gut microbiome atlas model msp_1108, a genome-scale metabolic model of unclassified Bacteroidales (metagenomic species pangenome msp_1108). It holds 10 reactions.
The model file names no subsystems; reactions are grouped by the subsystem or pathway that their identifiers have in BiGG, VMH, KEGG or MetaCyc, so a group may be only a fragment of its pathway.

1. Hexosaminidase, EC 3.2.1.52
   H2O + Chitobiose => 2 N-Acetyl-D-glucosamine  (cytosol)

2. D-Glucosamine 1-phosphate 1,6-phosphomutase, EC 5.4.2.10, 5.4.2.2
   D-Glucosamine1-phosphate <=> D-Glucosamine phosphate  (cytosol)

3. UDP-N-acetyl-D-mannosamine:NAD+ 1-oxidoreductase, EC 1.1.1.-
   H2O + 2 NAD + UDP-N-acetyl-D-mannosamine => 2 NADH + 3 H+ + UDP-N-acetyl-D-mannosaminouronate  (cytosol)

4. Acetyl-CoA:D-glucosamine-1-phosphate N-acetyltransferase, EC 2.3.1.157, 2.3.1.4
   Acetyl-CoA + D-Glucosamine1-phosphate => CoA + H+ + N-Acetyl-D-glucosamine1-phosphate  (cytosol)

5. UTP:N-acetyl-alpha-D-glucosamine-1-phosphate uridylyltransferase, EC 2.7.7.23
   UTP + N-Acetyl-D-glucosamine1-phosphate <=> PPi + UDP-N-acetylglucosamine  (cytosol)

6. Phosphoenolpyruvate:UDP-N-acetyl-D-glucosamine, EC 2.5.1.7
   UDP-N-acetylglucosamine + Phosphoenolpyruvate <=> Phosphate + H+ + UDP-N-acetylglucosamine enolpyruvate  (cytosol)

7. UDP-N-acetylmuramate:NADP+ oxidoreductase, EC 1.1.1.158
   NADH + H+ + UDP-N-acetylglucosamine enolpyruvate => NAD + UDP-MurNAc  (cytosol)

8. UDP-N-acetylmuramate:NADP+ oxidoreductase, EC 1.1.1.158
   NADPH + H+ + UDP-N-acetylglucosamine enolpyruvate => NADP + UDP-MurNAc  (cytosol)

9. rxn07474, EC 2.6.1.-
   2-Oxoglutarate + UDP-L-Ara4N => L-Glutamate + UDP-L-Ara4O  (cytosol)

10. rxn07476, EC 2.7.8.-
   Undecaprenylphosphate + UDP-L-Ara4FN <=> UDP + Undecaprenyl phosphate alpha-L-Ara4FN  (cytosol)